# Protein modification > phosphorylation > TKL protein kinase superfamily > protein kinase (MAP3K-RAF)

Organism: Cardamine hirsuta
Source: MapMan bin assignment (PLAZA 5.0)

Genes assigned to this bin (41):
CARHR004080 CARHR008640 CARHR014370 CARHR016740 CARHR018720 CARHR049530 CARHR060540 CARHR066730 CARHR073230 CARHR075470 CARHR081160 CARHR081170 CARHR098600 CARHR101050 CARHR107970 CARHR117690 CARHR117710 CARHR124540 CARHR129220 CARHR148940 CARHR155550 CARHR155570 CARHR169030 CARHR169150 CARHR170170
CARHR201310 CARHR209570 CARHR212200 CARHR221330 CARHR225830 CARHR230110 CARHR231870 CARHR239080 CARHR244110 CARHR258440 CARHR258690 CARHR261440 CARHR272890 CARHR281010 CARHR291690 CARHR294190

Identifier: 18.4.1.30
Parent bin: Protein modification > phosphorylation > TKL protein kinase superfamily
